Pbr005887.1 targets
Pyrus bretschneideri, PlantRegMap

Method: promoter motif matches that lie in conserved elements or pass the FunTFBS conservation filter

Targets with a functional binding site (FunTFBS) (2):
Pbr010515.1 Pbr032961.1

Targets with a motif in a conserved element (39):
Pbr041998.1, Pbr000362.1, Pbr011478.1, Pbr030786.1, Pbr029968.1, Pbr006594.1, Pbr020021.1, Pbr041471.1, Pbr028203.1, Pbr035739.1, Pbr010481.1, Pbr008358.1, Pbr022574.1, Pbr036823.1, Pbr033071.1, Pbr001194.1, Pbr032266.1, Pbr011185.2, Pbr035923.1, Pbr020945.1, Pbr042846.1, Pbr038787.1, Pbr001653.1, Pbr019049.1, Pbr037052.1,
Pbr000354.1, Pbr012013.1, Pbr025484.1, Pbr041239.1, Pbr034630.1, Pbr012017.1, Pbr023943.1, Pbr037151.1, Pbr013874.1, Pbr004319.1, Pbr012648.1, Pbr015003.1, Pbr036220.1, Pbr029755.1
